Citrate cycle (TCA cycle) - Rathayibacter tritici
KEGG pathway rtn00020
Organism: Rathayibacter tritici (Prokaryotes > Bacteria > Actinomycetota > Rathayibacter)
The steps and any description are KEGG's general ones. This genome's genes are matched to them by orthology.
Class: Metabolism > Carbohydrate metabolism

The citrate cycle (TCA cycle, Krebs cycle) is an important aerobic pathway for the final steps of the oxidation of carbohydrates and fatty acids. The cycle starts with acetyl-CoA, the activated form of acetate, derived from glycolysis and pyruvate oxidation for carbohydrates and from beta oxidation of fatty acids. The two-carbon acetyl group in acetyl-CoA is transferred to the four-carbon compound of oxaloacetate to form the six-carbon compound of citrate. In a series of reactions two carbons in citrate are oxidized to CO2 and the reaction pathway supplies NADH for use in the oxidative phosphorylation and other metabolic processes. The pathway also supplies important precursor metabolites including 2-oxoglutarate. At the end of the cycle the remaining four-carbon part is transformed back to oxaloacetate. According to the genome sequence data, many organisms seem to lack genes for the full cycle, but contain genes for specific segments.

Citrate cycle (TCA cycle, Krebs cycle) (module M00009, complete in this genome):
1. Acetyl-CoA + Oxaloacetate <=> Citrate. Citrate + CoA <=> Acetyl-CoA + H2O + Oxaloacetate (R00351, EC 2.3.3.1, 2.3.3.5). Catalysed by citrate synthase: A6122_1774; 2-methylcitrate synthase: A6122_1423.
2. Citrate <=> Isocitrate. Citrate <=> cis-Aconitate + H2O (R01325, EC 4.2.1.3). Catalysed by aconitate hydratase A / 2-methylisocitrate dehydratase: A6122_1359. Then: Isocitrate <=> cis-Aconitate + H2O (R01900, EC 4.2.1.3). Catalysed by aconitate hydratase A / 2-methylisocitrate dehydratase: A6122_1359. Alternatively: Citrate <=> Isocitrate (R01324, EC 4.2.1.3). Catalysed by aconitate hydratase A / 2-methylisocitrate dehydratase: A6122_1359.
3. Isocitrate => 2-Oxoglutarate. Isocitrate + NADP+ <=> Oxalosuccinate + NADPH + H+ (R01899, EC 1.1.1.42). Catalysed by isocitrate dehydrogenase: A6122_0691. Then: Oxalosuccinate <=> 2-Oxoglutarate + CO2 (R00268, EC 1.1.1.42). Catalysed by isocitrate dehydrogenase: A6122_0691. Alternatively: Isocitrate + NADP+ <=> 2-Oxoglutarate + CO2 + NADPH + H+ (R00267, EC 1.1.1.42). Catalysed by isocitrate dehydrogenase: A6122_0691.
4. 2-Oxoglutarate + Enzyme N6-(lipoyl)lysine => [Dihydrolipoyllysine-residue succinyltransferase] S-succinyldihydrolipoyllysine. 2-Oxoglutarate + Thiamin diphosphate <=> 3-Carboxy-1-hydroxypropyl-ThPP + CO2 (R00621, EC 1.2.4.2). Catalysed by multifunctional 2-oxoglutarate metabolism enzyme: A6122_1876. Then: 3-Carboxy-1-hydroxypropyl-ThPP + Enzyme N6-(lipoyl)lysine <=> [Dihydrolipoyllysine-residue succinyltransferase] S-succinyldihydrolipoyllysine + Thiamin diphosphate (R03316, EC 1.2.4.2). Catalysed by multifunctional 2-oxoglutarate metabolism enzyme: A6122_1876. Alternatively: 2-Oxoglutarate + Enzyme N6-(lipoyl)lysine <=> [Dihydrolipoyllysine-residue succinyltransferase] S-succinyldihydrolipoyllysine + CO2 (R01700, EC 1.2.4.2). Catalysed by multifunctional 2-oxoglutarate metabolism enzyme: A6122_1876.
5. [Dihydrolipoyllysine-residue succinyltransferase] S-succinyldihydrolipoyllysine <=> Succinyl-CoA + Enzyme N6-(dihydrolipoyl)lysine. Succinyl-CoA + Enzyme N6-(dihydrolipoyl)lysine <=> CoA + [Dihydrolipoyllysine-residue succinyltransferase] S-succinyldihydrolipoyllysine (R02570, EC 2.3.1.61). Catalysed by multifunctional 2-oxoglutarate metabolism enzyme: A6122_1876.
6. Enzyme N6-(dihydrolipoyl)lysine <=> Enzyme N6-(lipoyl)lysine. Enzyme N6-(dihydrolipoyl)lysine + NAD+ <=> Enzyme N6-(lipoyl)lysine + NADH + H+ (R07618, EC 1.8.1.4). Catalysed by dihydrolipoyl dehydrogenase: A6122_0163, A6122_1376.
7. Succinyl-CoA <=> Succinate. ATP + Succinate + CoA <=> ADP + Orthophosphate + Succinyl-CoA (R00405, EC 6.2.1.5). Catalysed by succinyl-CoA synthetase alpha subunit: A6122_0670; succinyl-CoA synthetase beta subunit: A6122_0669.
8. Succinate <=> Fumarate. Quinone + Succinate <=> Hydroquinone + Fumarate (R02164, EC 1.3.5.1). Catalysed by succinate dehydrogenase flavoprotein subunit: A6122_1970; succinate dehydrogenase iron-sulfur subunit: A6122_1971; succinate dehydrogenase cytochrome b subunit: A6122_1968; succinate dehydrogenase membrane anchor subunit: A6122_1969.
9. Fumarate <=> (S)-Malate. (S)-Malate <=> Fumarate + H2O (R01082, EC 4.2.1.2). Catalysed by fumarate hydratase, class II: A6122_1826.
10. (S)-Malate => Oxaloacetate. (S)-Malate + NAD+ <=> Oxaloacetate + NADH + H+ (R00342, EC 1.1.1.37). Catalysed by malate dehydrogenase: A6122_2499. Alternatively: (S)-Malate + Quinone <=> Oxaloacetate + Hydroquinone (R00361, EC 1.1.5.4). Catalysed by malate dehydrogenase (quinone): A6122_2161.

Further reactions:
Pyruvate + Thiamin diphosphate => 2-(alpha-Hydroxyethyl)thiamine diphosphate. Pyruvate + Thiamin diphosphate <=> 2-(alpha-Hydroxyethyl)thiamine diphosphate + CO2 (R00014, EC 1.2.4.1). Catalysed by pyruvate dehydrogenase E1 component: A6122_1544.
2-(alpha-Hydroxyethyl)thiamine diphosphate + Enzyme N6-(lipoyl)lysine <=> [Dihydrolipoyllysine-residue acetyltransferase] S-acetyldihydrolipoyllysine + Thiamin diphosphate (R03270, EC 1.2.4.1). Catalysed by pyruvate dehydrogenase E1 component: A6122_1544.
Oxaloacetate => Phosphoenolpyruvate. GTP + Oxaloacetate <=> GDP + Phosphoenolpyruvate + CO2 (R00431, EC 4.1.1.32). Catalysed by phosphoenolpyruvate carboxykinase (GTP): A6122_1987.
Oxaloacetate => Phosphoenolpyruvate. ITP + Oxaloacetate <=> IDP + Phosphoenolpyruvate + CO2 (R00726, EC 4.1.1.32). Catalysed by phosphoenolpyruvate carboxykinase (GTP): A6122_1987.

Compounds on the reference map, across all species:
Pyruvate; Acetyl-CoA; 2-Oxoglutarate; Oxaloacetate; Succinate; Thiamin diphosphate; Phosphoenolpyruvate; Succinyl-CoA; Fumarate; (S)-Malate; Citrate; Isocitrate; cis-Aconitate; 2-(alpha-Hydroxyethyl)thiamine diphosphate; Oxalosuccinate; 3-Carboxy-1-hydroxypropyl-ThPP; Enzyme N6-(lipoyl)lysine; Enzyme N6-(dihydrolipoyl)lysine; [Dihydrolipoyllysine-residue succinyltransferase] S-succinyldihydrolipoyllysine; [Dihydrolipoyllysine-residue acetyltransferase] S-acetyldihydrolipoyllysine

Modules complete in this genome:
Citrate cycle, first carbon oxidation, oxaloacetate => 2-oxoglutarate (M00010)
Citrate cycle, second carbon oxidation, 2-oxoglutarate => oxaloacetate (M00011)
Citrate cycle (TCA cycle, Krebs cycle) (M00009)
Methylcitrate cycle (M00982)

Related pathways:
Glycolysis / Gluconeogenesis; Ascorbate and aldarate metabolism; Fatty acid biosynthesis; Fatty acid degradation; Oxidative phosphorylation; Arginine biosynthesis; Alanine, aspartate and glutamate metabolism; Valine, leucine and isoleucine degradation; Tyrosine metabolism; D-Amino acid metabolism; Glyoxylate and dicarboxylate metabolism
